Thiamine diphosphate biosynthesis in Desulfomarina profundi

Class: Cofactor biosynthesis. Proteins placed by automatic annotation (unreviewed entries).

Sub-pathway: thiamine phosphate from 4-amino-2-methyl-5-diphosphomethylpyrimidine and 4-methyl-5-(2-phosphoethyl)-thiazole
Step 1 of 1: thiamine phosphate synthase (EC 2.5.1.3). Genes: thiE (DGMP_34620, A0A8D5FW67)
  2-[(2R,5Z)-2-carboxy-4-methylthiazol-5(2H)-ylidene]ethyl phosphate + 4-amino-2-methyl-5-(diphosphooxymethyl)pyrimidine + 2 H(+) = thiamine phosphate + CO2 + diphosphate [RHEA:47844]
  4-methyl-5-(2-phosphooxyethyl)-thiazole + 4-amino-2-methyl-5-(diphosphooxymethyl)pyrimidine + H(+) = thiamine phosphate + diphosphate [RHEA:22328]
  2-(2-carboxy-4-methylthiazol-5-yl)ethyl phosphate + 4-amino-2-methyl-5-(diphosphooxymethyl)pyrimidine + 2 H(+) = thiamine phosphate + CO2 + diphosphate [RHEA:47848]

Not placed at a step:
Member: phosphomethylpyrimidine synthase (EC 4.1.99.17). Genes: thiC_2 (DGMP_34610, A0A8D5FP94)
  5-amino-1-(5-phospho-beta-D-ribosyl)imidazole + S-adenosyl-L-methionine = 4-amino-2-methyl-5-(phosphooxymethyl)pyrimidine + CO + 5'-deoxyadenosine + formate + L-methionine + 3 H(+) [RHEA:24840]
Member: thiazole synthase (EC 2.8.1.10). Genes: thiG (DGMP_34660, A0A8D5FJY6)
  [ThiS sulfur-carrier protein]-C-terminal-Gly-aminoethanethioate + 2-iminoacetate + 1-deoxy-D-xylulose 5-phosphate = [ThiS sulfur-carrier protein]-C-terminal Gly-Gly + 2-[(2R,5Z)-2-carboxy-4-methylthiazol-5(2H)-ylidene]ethyl phosphate + 2 H2O + H(+) [RHEA:26297]
